# Protein translocation > chloroplast > outer envelope TOC translocation system > translocation channel (Toc75-III)

Organism: Prasinoderma coloniale
Source: MapMan bin assignment (PLAZA 5.0)

Genes assigned to this bin (1):
- PRCOL_00000105

Identifier: 23.1.2.1
Parent bin: Protein translocation > chloroplast > outer envelope TOC translocation system
